# Riboflavin metabolism - Arcobacter sp. L
KEGG pathway arc00740
Organism: Arcobacter sp. L (Prokaryotes > Bacteria > Campylobacterota > Arcobacter)
Projected from a reference pathway through KEGG orthologs, so not all of it need apply to this organism.
Class: Metabolism > Metabolism of cofactors and vitamins

Riboflavin biosynthesis, plants and bacteria, GTP => riboflavin/FMN/FAD (module M00125, partly present):
(1) GTP => 2,5-Diamino-6-(5-phospho-D-ribosylamino)pyrimidin-4(3H)-one. GTP + 4 H2O <=> Formate + 2,5-Diamino-6-(5-phospho-D-ribosylamino)pyrimidin-4(3H)-one + 2 Orthophosphate (R00425, EC 3.5.4.25). Catalysed by GTP cyclohydrolase II: ABLL_0216, ABLL_1566; 3,4-dihydroxy 2-butanone 4-phosphate synthase / GTP cyclohydrolase II: ABLL_1557.
(2) 2,5-Diamino-6-(5-phospho-D-ribosylamino)pyrimidin-4(3H)-one => 5-Amino-6-(5'-phosphoribosylamino)uracil. 2,5-Diamino-6-(5-phospho-D-ribosylamino)pyrimidin-4(3H)-one + H2O <=> 5-Amino-6-(5'-phosphoribosylamino)uracil + Ammonia (R03459, EC 3.5.4.26). Catalysed by diaminohydroxyphosphoribosylaminopyrimidine deaminase / 5-amino-6-(5-phosphoribosylamino)uracil reductase: ABLL_2548.
(3) 5-Amino-6-(5'-phosphoribosylamino)uracil => 5-Amino-6-(5'-phospho-D-ribitylamino)uracil. 5-Amino-6-(5'-phospho-D-ribitylamino)uracil + NADP+ <=> 5-Amino-6-(5'-phosphoribosylamino)uracil + NADPH + H+ (R03458, EC 1.1.1.193). Catalysed by diaminohydroxyphosphoribosylaminopyrimidine deaminase / 5-amino-6-(5-phosphoribosylamino)uracil reductase: ABLL_2548.
(4) 5-Amino-6-(5'-phospho-D-ribitylamino)uracil => 5-Amino-6-(1-D-ribitylamino)uracil. Reaction R07280. No gene is listed for this step.
(5) New starting compound: D-Ribulose 5-phosphate => L-3,4-Dihydroxybutan-2-one 4-phosphate. D-Ribulose 5-phosphate <=> L-3,4-Dihydroxybutan-2-one 4-phosphate + Formate (R07281, EC 4.1.99.12). Catalysed by 3,4-dihydroxy 2-butanone 4-phosphate synthase: ABLL_1699; 3,4-dihydroxy 2-butanone 4-phosphate synthase / GTP cyclohydrolase II: ABLL_1557.
(6) 5-Amino-6-(1-D-ribitylamino)uracil + L-3,4-Dihydroxybutan-2-one 4-phosphate => 6,7-Dimethyl-8-(D-ribityl)lumazine. 5-Amino-6-(1-D-ribitylamino)uracil + L-3,4-Dihydroxybutan-2-one 4-phosphate <=> 6,7-Dimethyl-8-(D-ribityl)lumazine + 2 H2O + Orthophosphate (R04457, EC 2.5.1.78). Catalysed by 6,7-dimethyl-8-ribityllumazine synthase: ABLL_2317.
(7) 6,7-Dimethyl-8-(D-ribityl)lumazine => Riboflavin. 2 6,7-Dimethyl-8-(D-ribityl)lumazine <=> Riboflavin + 5-Amino-6-(1-D-ribitylamino)uracil (R00066, EC 2.5.1.9). Catalysed by riboflavin synthase: ABLL_2734.
(8) Riboflavin => FMN. ATP + Riboflavin <=> ADP + FMN (R00549, EC 2.7.1.26). Catalysed by riboflavin kinase / FMN adenylyltransferase: ABLL_2343.
(9) FMN => FAD. ATP + FMN <=> Diphosphate + FAD (R00161, EC 2.7.7.2). Catalysed by riboflavin kinase / FMN adenylyltransferase: ABLL_2343.

Further reactions:
  FMN => Reduced FMN. Reduced FMN + NAD+ <=> FMN + NADH + H+ (R05705, EC 1.5.1.39). Catalysed by FMN reductase [NAD(P)H]: ABLL_0970.
  Reduced FMN => Dimethylbenzimidazole. Reduced FMN + Oxygen <=> Dimethylbenzimidazole + D-Erythrose 4-phosphate + H2O (R09083, EC 1.13.11.79). Catalysed by 5,6-dimethylbenzimidazole synthase: ABLL_0134.
  Dimethylallyl phosphate + Reduced FMN => Prenylated FMNH2. Dimethylallyl phosphate + Reduced FMN <=> Prenylated FMNH2 + Orthophosphate (R11225, EC 2.5.1.129). Catalysed by flavin prenyltransferase: ABLL_1221.
  FMN => Reduced FMN. Reduced FMN + NADP+ <=> FMN + NADPH + H+ (R05706, EC 1.5.1.39). Catalysed by FMN reductase [NAD(P)H]: ABLL_0970.
